Peptidoglycan biosynthesis in Apostasia shenzhenica

Class: Cell wall biogenesis. Proteins placed by automatic annotation (unreviewed entries).

Other members. Genes: AXF42_Ash018891 (A0A2I0B524)
